Pathway: DNA replication - Heliorestis convoluta
KEGG pathway hcv03030
Organism: Heliorestis convoluta (Prokaryotes > Bacteria > Clostridia > Heliorestis)
Genes are placed on KEGG's reference pathway by orthology. The organism may not use every step.
Class: Genetic Information Processing > Replication and repair

A complex network of interacting proteins and enzymes is required for DNA replication. Generally, DNA replication follows a multistep enzymatic pathway. At the DNA replication fork, a DNA helicase (DnaB or MCM complex) precedes the DNA synthetic machinery and unwinds the duplex parental DNA in cooperation with the SSB or RPA. On the leading strand, replication occurs continuously in a 5 to 3 direction, whereas on the lagging strand, DNA replication occurs discontinuously by synthesis and joining of short Okazaki fragments. In prokaryotes, the leading strand replication apparatus consists of a DNA polymerase (pol III core), a sliding clamp (beta), and a clamp loader (gamma delta complex). The DNA primase (DnaG) is needed to form RNA primers. Normally, during replication of the lagging-strand DNA template, an RNA primer is removed either by an RNase H or by the 5 to 3 exonuclease activity of DNA pol I, and the DNA ligase joins the Okazaki fragments. In eukaryotes, three DNA polymerases (alpha, delta, and epsilon) have been identified. DNA primase forms a permanent complex with DNA polymerase alpha. PCNA and RFC function as a clamp and a clamp loader. FEN 1 and RNase H1 remove the RNA from the Okazaki fragments and DNA ligase I joins the DNA.

## Genes
* dnaQ (FTV88_2572): exonuclease, DNA polymerase III, epsilon subunit [K02342; EC 2.7.7.7]
* dnaE (FTV88_0490): DNA polymerase III, alpha subunit [K02337; EC 2.7.7.7]
* polC (FTV88_2116): PolC-type DNA polymerase III [K03763; EC 2.7.7.7]
* dnaX (FTV88_2553): DNA polymerase III, subunit gamma and tau [K02343; EC 2.7.7.7]
* holB (FTV88_2582): DNA polymerase III, delta' subunit [K02341; EC 2.7.7.7]
* holA (FTV88_1818): DNA polymerase III, delta subunit [K02340; EC 2.7.7.7]
* dnaN (FTV88_0828): DNA polymerase III, beta subunit [K02338; EC 2.7.7.7]
* FTV88_2870: replicative DNA helicase [K02314; EC 5.6.2.3]
* FTV88_0903: replicative DNA helicase [K02314; EC 5.6.2.3]
* FTV88_1565: AAA family ATPase [K02314; EC 5.6.2.3]
* FTV88_1691: DNA primase [K02316; EC 2.7.7.101]
* FTV88_0897: single-stranded DNA-binding protein [K03111]
* FTV88_0659: single-stranded DNA-binding protein [K03111]
* FTV88_2576: Ribonuclease H [K03469; EC 3.1.26.4]
* FTV88_2042: ribonuclease HII [K03470; EC 3.1.26.4]
* FTV88_3009: DNA polymerase I [K02335; EC 2.7.7.7]
* ligA (FTV88_2917): DNA ligase, NAD-dependent [K01972; EC 6.5.1.2]
